RNA polymerase - Shewanella psychromarinicola
KEGG pathway spsr03020
Organism: Shewanella psychromarinicola (Prokaryotes > Bacteria > other Gammaproteobacteria > Shewanella)
Derived from the reference map by orthology, which does not show that the pathway is active here.
Class: Genetic Information Processing > Transcription

## Genes
rpoB (EGC80_05765): DNA-directed RNA polymerase subunit beta [K03043; EC 2.7.7.6]
rpoC (EGC80_05770): DNA-directed RNA polymerase subunit beta' [K03046; EC 2.7.7.6]
EGC80_05925: DNA-directed RNA polymerase subunit alpha [K03040; EC 2.7.7.6]
EGC80_02595: DNA-directed RNA polymerase subunit omega [K03060; EC 2.7.7.6]
